A KEGG organism pathway
Organism: Vreelandella neptunia ATCC BAA-805 (Prokaryotes > Bacteria > other Gammaproteobacteria > Vreelandella)
Projected from a reference pathway through KEGG orthologs, so not all of it need apply to this organism.

## Reaction sequence 1
Step 1: D-Fructose 6-phosphate => D-Glucosamine 6-phosphate. L-Glutamine + D-Fructose 6-phosphate <=> L-Glutamate + D-Glucosamine 6-phosphate (R00768, EC 2.6.1.16). Catalysed by glutamine---fructose-6-phosphate transaminase (isomerizing): glmS (SR894_22320).
Step 2: D-Glucosamine 6-phosphate <=> alpha-D-Glucosamine 1-phosphate. alpha-D-Glucosamine 1-phosphate <=> D-Glucosamine 6-phosphate (R02060, EC 5.4.2.10). Catalysed by phosphoglucosamine mutase: glmM (SR894_01440).
Step 3: alpha-D-Glucosamine 1-phosphate => N-Acetyl-alpha-D-glucosamine 1-phosphate. Acetyl-CoA + alpha-D-Glucosamine 1-phosphate <=> CoA + N-Acetyl-alpha-D-glucosamine 1-phosphate (R05332, EC 2.3.1.157). Catalysed by bifunctional UDP-N-acetylglucosamine pyrophosphorylase / glucosamine-1-phosphate N-acetyltransferase: glmU (SR894_22325).
Step 4: N-Acetyl-alpha-D-glucosamine 1-phosphate => UDP-N-acetyl-alpha-D-glucosamine. UTP + N-Acetyl-alpha-D-glucosamine 1-phosphate <=> Diphosphate + UDP-N-acetyl-alpha-D-glucosamine (R00416, EC 2.7.7.23). Catalysed by bifunctional UDP-N-acetylglucosamine pyrophosphorylase / glucosamine-1-phosphate N-acetyltransferase: glmU.
Step 5: UDP-N-acetyl-alpha-D-glucosamine => UDP-N-acetyl-3-(1-carboxyvinyl)-D-glucosamine. Phosphoenolpyruvate + UDP-N-acetyl-alpha-D-glucosamine <=> UDP-N-acetyl-3-(1-carboxyvinyl)-D-glucosamine + Orthophosphate (R00660, EC 2.5.1.7). Catalysed by UDP-N-acetylglucosamine 1-carboxyvinyltransferase: murA (SR894_07375).
Step 6: UDP-N-acetyl-3-(1-carboxyvinyl)-D-glucosamine => UDP-N-acetylmuramate. UDP-N-acetylmuramate + NAD+ <=> UDP-N-acetyl-3-(1-carboxyvinyl)-D-glucosamine + NADH + H+ (R03191, EC 1.3.1.98). Catalysed by UDP-N-acetylmuramate dehydrogenase: murB (SR894_07630). Alternatively: UDP-N-acetylmuramate + NADP+ <=> UDP-N-acetyl-3-(1-carboxyvinyl)-D-glucosamine + NADPH + H+ (R03192, EC 1.3.1.98). Catalysed by UDP-N-acetylmuramate dehydrogenase: murB.

## Reaction sequence 2
Step 1: 1,6-Anhydro-N-acetyl-beta-muramate => N-Acetylmuramic acid 6-phosphate. ATP + 1,6-Anhydro-N-acetyl-beta-muramate + H2O <=> ADP + N-Acetylmuramic acid 6-phosphate (R12755, EC 2.7.1.170). Catalysed by anhydro-N-acetylmuramic acid kinase: SR894_01610.
Step 2: N-Acetylmuramic acid 6-phosphate => N-Acetylmuramate. N-Acetylmuramic acid 6-phosphate + H2O <=> N-Acetylmuramate + Orthophosphate (R11785, EC 3.1.3.105). Catalysed by N-acetyl-D-muramate 6-phosphate phosphatase: SR894_10390.
Step 3: N-Acetylmuramate => N-Acetylmuramic acid alpha-1-phosphate. N-Acetylmuramate + ATP <=> N-Acetylmuramic acid alpha-1-phosphate + ADP (R11024, EC 2.7.1.221). Catalysed by N-acetylmuramate 1-kinase: SR894_15095.
Step 4: N-Acetylmuramic acid alpha-1-phosphate => UDP-N-acetylmuramate. N-Acetylmuramic acid alpha-1-phosphate + UTP <=> UDP-N-acetylmuramate + Diphosphate (R11025, EC 2.7.7.99). Catalysed by N-acetyl-alpha-D-muramate 1-phosphate uridylyltransferase: SR894_15100.

## Reaction sequence 3
Step 1: alpha-D-Glucose => alpha-D-Glucose 6-phosphate. ATP + alpha-D-Glucose <=> ADP + alpha-D-Glucose 6-phosphate (R01786, EC 2.7.1.2). Catalysed by glucokinase: glk (SR894_11900).
Step 2: alpha-D-Glucose 6-phosphate <=> D-Glucose 1-phosphate. D-Glucose 1-phosphate <=> alpha-D-Glucose 6-phosphate (R00959, EC 5.4.2.2). Catalysed by phosphoglucomutase: pgm (SR894_06555); phosphomannomutase / phosphoglucomutase: SR894_01960.
Step 3: D-Glucose 1-phosphate <=> UDP-glucose. UTP + D-Glucose 1-phosphate <=> Diphosphate + UDP-glucose (R00289, EC 2.7.7.9). Catalysed by UTP--glucose-1-phosphate uridylyltransferase: galU (SR894_10380).

## Reaction sequence 4 (genes listed for only part of it)
Step 1: D-Mannose => D-Mannose 6-phosphate. Reaction R01326. No gene is listed for this step.
Step 2: D-Mannose 6-phosphate <=> D-Mannose 1-phosphate (R01818, EC 5.4.2.8). Catalysed by phosphomannomutase / phosphoglucomutase: SR894_01960.
Step 3: D-Mannose 1-phosphate <=> GDP-mannose. GTP + D-Mannose 1-phosphate <=> Diphosphate + GDP-mannose (R00885, EC 2.7.7.13). Catalysed by mannose-1-phosphate guanylyltransferase: SR894_05020.

## Further reactions
* UDP-glucose => UDP-glucuronate. UDP-glucose + H2O + 2 NAD+ <=> UDP-glucuronate + 2 NADH + 2 H+ (R00286, EC 1.1.1.22). Catalysed by UDPglucose 6-dehydrogenase: SR894_10375, SR894_17440.
* N-Acetyl-D-glucosamine => N-Acetyl-alpha-D-glucosamine 1-phosphate. N-Acetyl-D-glucosamine + ATP <=> N-Acetyl-alpha-D-glucosamine 1-phosphate + ADP (R08968, EC 2.7.1.162, 2.7.1.-). Catalysed by N-acetylmuramate 1-kinase: SR894_15095.
* Chitobiose => N-Acetyl-D-glucosamine. Chitobiose + H2O <=> 2 N-Acetyl-D-glucosamine (R00022, EC 3.2.1.52). Catalysed by beta-N-acetylhexosaminidase: nagZ (SR894_09350).
* alpha-D-Glucose 6-phosphate <=> beta-D-Fructose 6-phosphate (R02740, EC 5.3.1.9). Catalysed by glucose-6-phosphate isomerase: pgi (SR894_06975), pgi (SR894_12095).
* alpha-D-Glucose 6-phosphate <=> D-Fructose 6-phosphate (R13199, EC 5.3.1.9). Catalysed by glucose-6-phosphate isomerase: pgi.
* D-Glucose 1-phosphate => dTDP-glucose. dTTP + D-Glucose 1-phosphate <=> Diphosphate + dTDP-glucose (R02328, EC 2.7.7.24). Catalysed by glucose-1-phosphate thymidylyltransferase: rfbA (SR894_06140).
* D-Fructose => D-Fructose 6-phosphate. ATP + D-Fructose <=> ADP + D-Fructose 6-phosphate (R00760, EC 2.7.1.4). Catalysed by fructokinase: SR894_11910.

The pathway described above: Amino sugar and nucleotide sugar metabolism - Vreelandella neptunia ATCC BAA-805
KEGG pathway hnp00520
Class: Metabolism > Glycan biosynthesis and metabolism

## Modules complete in this genome
* UDP-Glc biosynthesis, Glc => UDP-Glc (M00549)
* UDP-GlcNAc biosynthesis, prokaryotes, Fru-6P => UDP-GlcNAc (M00909)
* UDP-MurNAc biosynthesis, Fru-6P => UDP-MurNAc (M00995)
* UDP-MurNAc biosynthesis, anhMurNAc => UDP-MurNAc (M00996)
